L-leucine biosynthesis in Sphingomonas psychrotolerans

Class: Amino-acid biosynthesis. Proteins placed by automatic annotation (unreviewed entries).

Sub-pathway: L-leucine from 3-methyl-2-oxobutanoate
Step 1 of 4: 2-isopropylmalate synthase (EC 2.3.3.13). Genes: leuA (CVN68_00990, A0A2K8MHU6)
  3-methyl-2-oxobutanoate + acetyl-CoA + H2O = (2S)-2-isopropylmalate + CoA + H(+) [RHEA:21524]
Step 2 of 4: 3-isopropylmalate dehydratase (EC 4.2.1.33). Genes: leuD (CVN68_21035, A0A2K8MJV9), leuC (CVN68_21030, A0A2K8MM85)
  (2R,3S)-3-isopropylmalate = (2S)-2-isopropylmalate [RHEA:32287]
Step 3 of 4: 3-isopropylmalate dehydrogenase (EC 1.1.1.85). Genes: leuB (CVN68_10345, A0A2K8MEK5)
  (2R,3S)-3-isopropylmalate + NAD(+) = 4-methyl-2-oxopentanoate + CO2 + NADH [RHEA:32271]
Step 4 of 4: branched-chain-amino-acid transaminase (EC 2.6.1.42). Genes: CVN68_20325 (A0A2K8MJF6)
  L-isoleucine + 2-oxoglutarate = (S)-3-methyl-2-oxopentanoate + L-glutamate [RHEA:24801]
  L-valine + 2-oxoglutarate = 3-methyl-2-oxobutanoate + L-glutamate [RHEA:24813]
  L-leucine + 2-oxoglutarate = 4-methyl-2-oxopentanoate + L-glutamate [RHEA:18321]
